# ABC transporters - Ereboglobus luteus
KEGG pathway elut02010
Organism: Ereboglobus luteus (Prokaryotes > Bacteria > Verrucomicrobiota > Ereboglobus)
Projected from a reference pathway through KEGG orthologs, so not all of it need apply to this organism.
Class: Environmental Information Processing > Membrane transport

[Interactions and regulation (reference wiring, genes placed by orthology)]
- Lipopolysaccharide is linked to the complex of CKA38_03420 [wzt] + CKA38_03415 [wzm] (relation type not given).
- Alkanesulfonate is linked to the complex of CKA38_14810 [ssuC] + CKA38_14800 [ssuA] (relation type not given).
- Sodium cation is linked to the complex of CKA38_04360 [natA] + CKA38_04355 [natB] (relation type not given).
- Spermidine/Putrescine is linked to the complex of CKA38_01265 [potB] + CKA38_01275 [potC] + CKA38_01270 [potD]/CKA38_01280 [potD] (relation type not given).
- Lipoprotein is linked to the complex of CKA38_04390 [lolD]/CKA38_05080 [lolD] + CKA38_04395 [lolC_E_F]/CKA38_05075 [lolC_E_F] (relation type not given).
- Putrescine is linked to CKA38_01255 [potG] (relation type not given).
- Lipopolysaccharide is linked to the complex of lptB + CKA38_10765 [lptG] + CKA38_14420 [lptF] (relation type not given).
- Maltose/Maltodextrin is linked to CKA38_01725 [msmX] (relation type not given).
- Galactose oligosaccharide/Cyclomaltodextrin/Maltodextrin is linked to CKA38_01725 [msmX] (relation type not given).
- Melibiose/Raffinose/Isomaltotriose is linked to the complex of CKA38_01725 [msmX] + CKA38_01730 [msmG] (relation type not given).
- Mannitol/D-Sorbitol is linked to CKA38_01725 [msmX] (relation type not given).
- Sucrose/Maltose/alpha,alpha-Trehalose is linked to CKA38_01725 [msmX] (relation type not given).
- Oligopeptide is linked to the complex of CKA38_06735 [oppF] + CKA38_06730 [oppD] + CKA38_00520 [oppC] + CKA38_00515 [oppB] + CKA38_01950 [oppA]/CKA38_08985 [oppA]/CKA38_10210 [oppA] (relation type not given).
- Cellobiose is linked to CKA38_01725 [msmX] (relation type not given).
- alpha-1,5-L-Arabinobiose/alpha-1,5-L-Arabinotriose/alpha-1,5-L-Arabinotetraose is linked to CKA38_01725 [msmX] (relation type not given).
- Chitobiose is linked to CKA38_01725 [msmX] (relation type not given).
- Phospholipid is linked to the complex of CKA38_02110 [mlaF]/CKA38_05960 [mlaF] + CKA38_02115 [mlaE]/CKA38_05965 [mlaE] + CKA38_02105 [mlaD]/CKA38_05950 [mlaD] (relation type not given).
- D-Glucose/D-Mannose is linked to CKA38_01725 [msmX] (relation type not given).

[Genes]
- CKA38_14800: aliphatic sulfonate ABC transporter substrate-binding protein [K15553]
- CKA38_14810: ABC transporter permease [K15554]
- CKA38_01270: spermidine/putrescine ABC transporter substrate-binding protein [K11069]
- CKA38_01280: spermidine/putrescine ABC transporter substrate-binding protein [K11069]
- CKA38_01275: spermidine/putrescine ABC transporter permease PotC [K11070]
- CKA38_01265: ABC transporter permease [K11071]
- CKA38_01255: spermidine/putrescine ABC transporter ATP-binding protein [K11076; EC 7.6.2.16]
- CKA38_01725: sugar ABC transporter ATP-binding protein [K10112; EC 7.5.2.-]
- CKA38_01730: hypothetical protein [K10119]
- CKA38_02105: hypothetical protein [K02067]
- CKA38_05950: hypothetical protein [K02067]
- CKA38_02115: hypothetical protein [K02066]
- CKA38_05965: hypothetical protein [K02066]
- CKA38_02110: polyamine ABC transporter ATP-binding protein [K02065]
- CKA38_05960: ABC transporter ATP-binding protein [K02065]
- CKA38_01950: ABC transporter substrate-binding protein [K15580]
- CKA38_08985: ABC transporter substrate-binding protein [K15580]
- CKA38_10210: peptide ABC transporter substrate-binding protein [K15580]
- CKA38_00515: ABC transporter [K15581]
- CKA38_00520: peptide ABC transporter permease [K15582]
- CKA38_06730: dipeptide/oligopeptide/nickel ABC transporter ATP-binding protein [K15583]
- CKA38_06735: peptide ABC transporter substrate-binding protein [K10823]
- CKA38_03415: hypothetical protein [K09690]
- CKA38_03420: hypothetical protein [K09691; EC 7.5.2.14]
- CKA38_04355: hypothetical protein [K09696]
- CKA38_04360: ABC transporter ATP-binding protein [K09697; EC 7.2.2.4]
- CKA38_04395: ABC transporter permease [K09808]
- CKA38_05075: ABC transporter permease [K09808]
- CKA38_04390: ABC transporter ATP-binding protein [K09810; EC 7.6.2.-]
- CKA38_05080: ABC transporter [K09810; EC 7.6.2.-]
- CKA38_14420: hypothetical protein [K07091]
- CKA38_10765: hypothetical protein [K11720]
- lptB (CKA38_12365): LPS export ABC transporter ATP-binding protein [K06861; EC 7.5.2.5]
- CKA38_00535: hypothetical protein [K11085; EC 7.5.2.6]
